Phosphate and sulfur in Phycicoccus jejuensis NRRL B 24460
Subsystem of EMBL GEMs Phycicoccus jejuensis NRRL B 24460, a genome-scale metabolic model of Phycicoccus jejuensis NRRL B 24460. It holds 3 reactions and 1 gene.
The model file names no subsystems; reactions are grouped by the subsystem or pathway that their identifiers have in BiGG, VMH, KEGG or MetaCyc, so a group may be only a fragment of its pathway.

1. FMN dependent monooxygenase  hexanesulfonate
   O2 + Flavin mononucleotide reduced + Hexanesulfonate => FMN + H+ + H2O + Sulfite + Hexanal  (cytosol)
   Genes: WP_030526446.1

2. Sulfite reductase  NADPH2, EC 1.8.1.2
   4 H+ + 3 NADPH + Sulfite => 3 H2O + Hydrogen sulfide + 3 NADP+  (cytosol)

3. FMN dependent monooxygenase  taurine
   O2 + Taurine + Flavin mononucleotide reduced => FMN + H+ + H2O + Sulfite + Aminoacetaldehyde  (cytosol)
   Genes: WP_030526446.1